Organism: Micromonospora aurantiaca ATCC 27029, genome GCF_000145235.1 (Actinomycetota); 4 of 4 orthologous groups of one pathway present.

- ProB, Glutamate 5-kinase (COG0263; EC 2.7.2.11): MICAU_RS27830 (WP_013288683.1, 385 aa)
  L-glutamate + ATP = L-glutamyl 5-phosphate + ADP
- ProA, Gamma-glutamyl phosphate reductase (COG0014; EC 1.2.1.41): MICAU_RS27835 (WP_013288684.1, 413 aa)
  L-glutamate 5-semialdehyde + phosphate + NADP(+) = L-glutamyl 5-phosphate + NADPH + H(+)
- ProC, Pyrroline-5-carboxylate reductase (COG0345; EC 1.5.1.2): MICAU_RS22570 (WP_013287660.1, 272 aa)
  (1) L-proline + NAD(+) = (S)-1-pyrroline-5-carboxylate + NADH + 2 H(+). (2) L-proline + NADP(+) = (S)-1-pyrroline-5-carboxylate + NADPH + 2 H(+)
- OCDMu, Ornithine cyclodeaminase (COG2423; EC 4.3.1.12): MICAU_RS07515 (WP_030269818.1, 307 aa)
  L-ornithine = L-proline + NH4(+)

Pathway or system: Proline biosynthesis.
